A KEGG organism pathway
Organism: Bombus pascuorum (common carder bee) (Eukaryotes > Animals > Insects > Hymenoptera)
Genes are placed on KEGG's reference pathway by orthology. The organism may not use every step.

Reactions
- L-Cysteine => 3-Sulfino-L-alanine. L-Cysteine + Oxygen <=> 3-Sulfino-L-alanine (R00893, EC 1.13.11.20). Catalysed by cysteine dioxygenase: 132911138.
- L-Cysteate => Taurine. L-Cysteate <=> Taurine + CO2 (R01682, EC 4.1.1.15, 4.1.1.29). Catalysed by glutamate decarboxylase: Gad1 (132911322); sulfinoalanine decarboxylase / aspartate 1-decarboxylase: 132911722, 132912974, black (132914675).
- Taurine => 5-L-Glutamyl-taurine. (5-L-Glutamyl)-peptide + Taurine <=> Peptide + 5-L-Glutamyl-taurine (R01687, EC 2.3.2.2). Catalysed by gamma-glutamyltranspeptidase / glutathione hydrolase / leukotriene-C4 hydrolase: 132905064, 132912706.
- 3-Sulfino-L-alanine => Hypotaurine. 3-Sulfino-L-alanine <=> Hypotaurine + CO2 (R02466, EC 4.1.1.15, 4.1.1.29). Catalysed by glutamate decarboxylase: Gad1; sulfinoalanine decarboxylase / aspartate 1-decarboxylase: 132911722, 132912974, black.
- Cysteamine => Hypotaurine. Cysteamine + Oxygen <=> Hypotaurine (R02467, EC 1.13.11.19). Catalysed by cysteamine dioxygenase: 132906469.

Name of this pathway: Taurine and hypotaurine metabolism - Bombus pascuorum (common carder bee)
KEGG pathway bpas00430
Class: Metabolism > Metabolism of other amino acids
